MapMan bin: Photosynthesis > photophosphorylation > chlororespiration > NADH dehydrogenase-like (NDH) complex > assembly and maintenance > assembly factor (CRR42)
Species: Coffea canephora
Database: MapMan bin assignment (PLAZA 5.0)
Identifier: 1.1.8.1.6.9
Parent bin: Photosynthesis > photophosphorylation > chlororespiration > NADH dehydrogenase-like (NDH) complex > assembly and maintenance

Genes assigned to this bin (1):
- Cc05_g03630
